Cell wall organisation > pectin > rhamnogalacturonan I > modification and degradation > alpha-L-arabinofuranosidase activities
Populus trichocarpa, MapMan bin assignment (PLAZA 5.0)

Identifier: 21.3.2.2.4
Parent bin: Cell wall organisation > pectin > rhamnogalacturonan I > modification and degradation
Child terms with annotated genes: Cell wall organisation > pectin > rhamnogalacturonan I > modification and degradation > alpha-L-arabinofuranosidase activities > bifunctional alpha-L-arabinofuranosidase and beta-D-xylosidase (ASD) (2); Cell wall organisation > pectin > rhamnogalacturonan I > modification and degradation > alpha-L-arabinofuranosidase activities > bifunctional alpha-L-arabinofuranosidase and beta-D-xylosidase (BXL) (13)

Cell wall organisation > pectin > rhamnogalacturonan I > modification and degradation > alpha-L-arabinofuranosidase activities > bifunctional alpha-L-arabinofuranosidase and beta-D-xylosidase (ASD) (2):
- LOC7464047 (alpha-L-arabinofuranosidase 1)
- LOC7479632 (alpha-L-arabinofuranosidase 1)

Cell wall organisation > pectin > rhamnogalacturonan I > modification and degradation > alpha-L-arabinofuranosidase activities > bifunctional alpha-L-arabinofuranosidase and beta-D-xylosidase (BXL) (13):
- LOC18095176 (probable beta-D-xylosidase 5)
- LOC18099521 (probable beta-D-xylosidase 7)
- LOC7460449 (probable beta-D-xylosidase 2)
- LOC7463208 (probable beta-D-xylosidase 7)
- LOC7471119 (putative beta-D-xylosidase)
- LOC7472700 (probable beta-D-xylosidase 6)
- LOC7473018 (beta-xylosidase/alpha-L-arabinofuranosidase 2)
- LOC7480784 (beta-xylosidase/alpha-L-arabinofuranosidase 2)
- LOC7482262 (putative beta-D-xylosidase)
- LOC7485036 (beta-xylosidase/alpha-L-arabinofuranosidase 1)
- LOC7486611 (probable beta-D-xylosidase 7)
- LOC7491265 (probable beta-D-xylosidase 2)
- LOC7495143 (probable beta-D-xylosidase 7)
